Archaeal ribosomal proteins in Novacetimonas hansenii C110

Genome GCF_014843995.1 (Alphaproteobacteria); 1 of 33 orthologous groups present.

- Rpl7Ae, Ribosomal protein L7Ae (RNA K-turn-binding protein) (COG1358): IFJ82_RS00375 (WP_225578719.1, 230 aa)
Not found in this genome: RPP1A (COG2058), RPL13 (COG4352), RPL14A (COG2163), RPL15A (COG1632), RPL18A (COG1727), RPL19A (COG2147), RPL20A (COG2157), RPL21A (COG2139), RPL24A (COG2075), RPL30E (COG1911), RPL31A (COG2097), Rpl32e (COG1717), RPL34A (COG2174), Rpl35A (COG2451), RPL43A (COG1997), RPL37A (COG2126), RPL39 (COG2167), RPL40A (COG1552), RPL42A (COG1631), RPS3A (COG1890), RPS4A (COG1471), RPS6A (COG2125), RPS8A (COG2007), RPS17A (COG1383), RPS19A (COG2238), RPS24A (COG2004), RPS25 (COG4901), RPS26B (COG4830), RPS27ae (COG1998), RPS27A (COG2051), RPS28A (COG2053), RPS30 (COG4919)
